(S)-allantoin degradation in Actinomadura rubrisoli

Class: Nitrogen metabolism. Proteins placed by automatic annotation (unreviewed entries).

Sub-pathway: (S)-ureidoglycolate from allantoate (aminidohydrolase route)
Step 1 of 1: allantoicase (EC 3.5.3.4). Genes: alc (E1298_12955, A0A4R5BTV9)
  allantoate + H2O = (S)-ureidoglycolate + urea [RHEA:11016]
